Betaine biosynthesis via choline pathway in Pseudochrobactrum asaccharolyticum

Class: Amine and polyamine biosynthesis. Proteins placed by automatic annotation (unreviewed entries).

Sub-pathway: betaine from betaine aldehyde
Step 1 of 1: betaine-aldehyde dehydrogenase (EC 1.2.1.8); choline dehydrogenase (EC 1.1.99.1). Genes: betA (DFR47_101280, A0A366E8D2)
  betaine aldehyde + NAD(+) + H2O = glycine betaine + NADH + 2 H(+) [RHEA:15305]
  choline + A = betaine aldehyde + AH2 [RHEA:17433]
Step 1 of 1: betaine-aldehyde dehydrogenase (EC 1.2.1.8). Genes: betB (DFR47_101279, A0A366EA70)
  betaine aldehyde + NAD(+) + H2O = glycine betaine + NADH + 2 H(+) [RHEA:15305]
  betaine aldehyde + NADP(+) + H2O = glycine betaine + NADPH + 2 H(+) [RHEA:30067]

Not placed at a step:
Other members. Genes: betI (DFR47_101281, A0A366E8I2)
